LPS lipid A biosynthesis in Rugamonas apoptosis

Class: Bacterial outer membrane biogenesis. Proteins placed by automatic annotation (unreviewed entries).

Member: glucosamine-1-phosphate N-acetyltransferase (EC 2.3.1.157); UDP-N-acetylglucosamine diphosphorylase (EC 2.7.7.23). Genes: glmU (H3H39_02470, A0A7W2F6B5)
  alpha-D-glucosamine 1-phosphate + acetyl-CoA = N-acetyl-alpha-D-glucosamine 1-phosphate + CoA + H(+) [RHEA:13725]
  N-acetyl-alpha-D-glucosamine 1-phosphate + UTP + H(+) = UDP-N-acetyl-alpha-D-glucosamine + diphosphate [RHEA:13509]
Member: UDP-3-O-(3-hydroxymyristoyl)glucosamine N-acyltransferase (EC 2.3.1.191). Genes: lpxD (H3H39_16945, A0A7W2FBQ5)
  a UDP-3-O-[(3R)-3-hydroxyacyl]-alpha-D-glucosamine + a (3R)-hydroxyacyl-[ACP] = a UDP-2-N,3-O-bis[(3R)-3-hydroxyacyl]-alpha-D-glucosamine + holo-[ACP] + H(+) [RHEA:53836]
Member: lipid-A-disaccharide synthase (EC 2.4.1.182). Genes: lpxB (H3H39_16930, A0A7W2FBR8)
  a lipid X + a UDP-2-N,3-O-bis[(3R)-3-hydroxyacyl]-alpha-D-glucosamine = a lipid A disaccharide + UDP + H(+) [RHEA:67828]
